Gut microbiome atlas model msp_0759: Cyanoamino acid metabolism
Organism: unclassified Clostridiales 5 (metagenomic species pangenome msp_0759)
7 reactions.
The model file names no subsystems; reactions are grouped by the subsystem or pathway that their identifiers have in BiGG, VMH, KEGG or MetaCyc, so a group may be only a fragment of its pathway.

1. L-Asparagine hydro-lyase, EC 4.2.1.65
   L-Asparagine -> H2O + L-3-Cyanoalanine  (cytosol)

2. 3-Cyano-L-alanine aminohydrolase, EC 3.5.5.4
   2 H2O + L-3-Cyanoalanine <-> NH3 + L-Aspartate  (cytosol)

3. (5-Glutamyl)-peptide:amino-acid 5-glutamyltransferase, EC 2.3.2.2
   L-Glutamate + L-3-Cyanoalanine <-> H2O + gamma-Glutamyl-beta-cyanoalanine  (cytosol)

4. gamma-Amino-gamma-cyanobutanoate aminohydrolase, EC 3.5.5.1
   NH3 + L-Glutamate -> 2 H2O + H+ + 4-Amino-4-cyanobutanoic acid  (cytosol)

5. alpha-Aminopropiononitrile aminohydrolase, EC 3.5.5.1
   NH3 + Alanine -> 2 H2O + H+ + alpha-Aminopropiononitrile  (cytosol)

6. nitrilase, EC 3.5.5.1
   NH3 + L-Alanine -> 2 H2O + H+ + alpha-Aminopropiononitrile  (cytosol)

7. gamma-Glutamyl-beta-aminopropiononitrile amidohydrolase, EC 2.3.2.2
   L-Glutamate + 3-Aminopropiononitrile <-> H2O + gamma-Glutamyl-3-aminopropiononitrile  (cytosol)